Organism: Davidia involucrata
Source: MapMan bin assignment (PLAZA 5.0)

Genes assigned to this bin (2):
- Dinv28868
- Dinv21694

MapMan bin: RNA biosynthesis > transcriptional regulation > C2C2 transcription factor superfamily > GATA trancription factor families > transcription factor (D-GATA)
Identifier: 15.5.1.3.3
Parent bin: RNA biosynthesis > transcriptional regulation > C2C2 transcription factor superfamily > GATA trancription factor families
